A KEGG organism pathway
Organism: Methylophaga nitratireducenticrescens (Prokaryotes > Bacteria > other Gammaproteobacteria > Methylophaga)
Genes are placed on KEGG's reference pathway by orthology. The organism may not use every step.

Genes
  nth (Q7A_2663): endonuclease III [K10773; EC 3.2.2.-, 4.2.99.18]
  Q7A_1042: uracil-DNA glycosylase [K03648; EC 3.2.2.27]
  mutY (Q7A_1049): A/G-specific adenine glycosylase [K03575; EC 3.2.2.31]
  Q7A_2848: DNA-formamidopyrimidine glycosylase [K10563; EC 3.2.2.23, 4.2.99.18]
  xth (Q7A_585): exodeoxyribonuclease III [K01142; EC 3.1.11.2]
  Q7A_2480: DNA polymerase I [K02335; EC 2.7.7.7]
  recJ (Q7A_2057): single-stranded-DNA-specific exonuclease RecJ [K07462; EC 3.1.-.-]
  Q7A_1905: DNA ligase (NAD(+)) LigA [K01972; EC 6.5.1.2]

The pathway described above: Base excision repair - Methylophaga nitratireducenticrescens
KEGG pathway mej03410
Class: Genetic Information Processing > Replication and repair
